Organism: Oryza sativa ssp. japonica
Source: MapMan bin assignment (PLAZA 5.0)

Component POLD1 (1):
- LOC4349968 (DNA polymerase delta catalytic subunit-like)

Component POLD2 (1):
- LOC4331489 (DNA polymerase delta small subunit-like)

Component POLD3 (1):
LOC4327080

Component POLD4 (2):
- LOC4344737 (uncharacterized LOC4344737)
- LOC4347604 (uncharacterized LOC4347604)

MapMan bin: Cell cycle organisation > DNA replication > elongation > DNA polymerase delta complex
Identifier: 13.2.3.2
Parent bin: Cell cycle organisation > DNA replication > elongation
Child terms with annotated genes: Cell cycle organisation > DNA replication > elongation > DNA polymerase delta complex > component POLD1 (1); Cell cycle organisation > DNA replication > elongation > DNA polymerase delta complex > component POLD2 (1); Cell cycle organisation > DNA replication > elongation > DNA polymerase delta complex > component POLD3 (1); Cell cycle organisation > DNA replication > elongation > DNA polymerase delta complex > component POLD4 (2)
